Polypeptide chain elongation in Anaerobranca californiensis DSM 14826

Class: Protein biosynthesis. Proteins placed by automatic annotation (unreviewed entries).

Other members. Genes: efp (SAMN02745227_00410, A0A1M6L855)
